Ether lipid metabolism - Podarcis raffonei (Aeolian wall lizard)
KEGG pathway praf00565
Organism: Podarcis raffonei (Aeolian wall lizard) (Eukaryotes > Animals > Reptiles > Squamata)
Derived from the reference map by orthology, which does not show that the pathway is active here.
Class: Metabolism > Lipid metabolism

Sulfoglycolipids biosynthesis, ceramide/1-alkyl-2-acylglycerol => sulfatide/seminolipid (module M00067, complete in this genome):
1. N-Acylsphingosine => Galactosylceramide. UDP-alpha-D-galactose + N-Acylsphingosine <=> UDP + Galactosylceramide (R01500, EC 2.4.1.47). Catalysed by ceramide galactosyltransferase: 128413684, UGT8 (128421200).
2. Galactosylceramide => Sulfatide. 3'-Phosphoadenylyl sulfate + Galactosylceramide <=> Adenosine 3',5'-bisphosphate + Sulfatide (R04017, EC 2.8.2.11). Catalysed by galactosylceramide sulfotransferase: GAL3ST1 (128403573), 128405349.
3. New starting compound: 1-Alkyl-2-acylglycerol => Galactosyl-1-alkyl-2-acylglycerol. 1-Alkyl-2-acylglycerol + UDP-alpha-D-galactose <=> Galactosyl-1-alkyl-2-acylglycerol + UDP (R10804, EC 2.4.1.47). Catalysed by ceramide galactosyltransferase: 128413684, UGT8.
4. Galactosyl-1-alkyl-2-acylglycerol => Seminolipid. 3'-Phosphoadenylyl sulfate + Galactosyl-1-alkyl-2-acylglycerol <=> Adenosine 3',5'-bisphosphate + Seminolipid (R10805, EC 2.8.2.11). Catalysed by galactosylceramide sulfotransferase: GAL3ST1, 128405349.

Further reactions:
  1-(1-Alkenyl)-sn-glycero-3-phosphocholine => sn-Glycero-3-phosphocholine. 1-(1-Alkenyl)-sn-glycero-3-phosphocholine + H2O <=> Aldehyde + sn-Glycero-3-phosphocholine (R02745, EC 3.3.2.2). Catalysed by alkenylglycerophosphocholine hydrolase: TMEM86B (128399822), TMEM86A (128416102).
  sn-Glycero-3-phosphoethanolamine => 1-(1-Alkenyl)-sn-glycero-3-phosphoethanolamine. 1-(1-Alkenyl)-sn-glycero-3-phosphoethanolamine + H2O <=> Aldehyde + sn-Glycero-3-phosphoethanolamine (R03415, EC 3.3.2.2). Catalysed by alkenylglycerophosphocholine hydrolase: TMEM86B, TMEM86A.
  1-(1-Alkenyl)-sn-glycero-3-phosphoethanolamine => O-1-Alk-1-enyl-2-acyl-sn-glycero-3-phosphoethanolamine. Acyl-CoA + 1-(1-Alkenyl)-sn-glycero-3-phosphoethanolamine <=> CoA + O-1-Alk-1-enyl-2-acyl-sn-glycero-3-phosphoethanolamine (R04413, EC 2.3.1.121). Catalysed by lysophospholipid acyltransferase: LPCAT4 (128399712).
  O-1-Alk-1-enyl-2-acyl-sn-glycero-3-phosphoethanolamine => 1-(1-Alkenyl)-sn-glycero-3-phosphoethanolamine. O-1-Alk-1-enyl-2-acyl-sn-glycero-3-phosphoethanolamine + H2O <=> 1-(1-Alkenyl)-sn-glycero-3-phosphoethanolamine + Carboxylate (R07379, EC 3.1.1.4). Catalysed by secretory phospholipase A2: 128401962, PROCA1 (128402755), PLA2G1B (128403351), PLA2G3 (128403961), 128404155, 128412771, PLA2G12B (128413984), 128419540, PLA2G2F (128419541), 128419542, 128419618, 128419742, 128420319, PLA2G12A (128421260); phospholipase B1, membrane-associated: PLB1 (128411027); cytosolic phospholipase A2: 128399281, 128400344, 128411249, 128411282, 128411290, 128411304, 128411312, 128411322, 128411330, PLA2G4F (128411363), 128411390, 128411401, 128411417, PLA2G4A (128415340).
  1-(1-Alkenyl)-sn-glycero-3-phosphoethanolamine => 1-(1-Alkenyl)-sn-glycerol. 1-(1-Alkenyl)-sn-glycero-3-phosphoethanolamine + H2O <=> 1-(1-Alkenyl)-sn-glycerol + Ethanolamine phosphate (R07380, EC 3.1.4.-). Catalysed by ectonucleotide pyrophosphatase/phosphodiesterase family member 6: ENPP6 (128420709).
  1-(1-Alkenyl)-sn-glycero-3-phosphoethanolamine => 1-(1-Alkenyl)-sn-glycero-3-phosphate. 1-(1-Alkenyl)-sn-glycero-3-phosphoethanolamine + H2O <=> 1-(1-Alkenyl)-sn-glycero-3-phosphate + Ethanolamine (R07388, EC 3.1.4.39). Catalysed by ectonucleotide pyrophosphatase/phosphodiesterase family member 2: ENPP2 (128417118); lysophospholipase D: GDPD3 (128400899), GDPD1 (128402619).
  O-1-Alk-1-enyl-2-acyl-sn-glycero-3-phosphoethanolamine <=> 1-Alkenyl-2-acylglycerol. O-1-Alk-1-enyl-2-acyl-sn-glycero-3-phosphoethanolamine + CMP <=> 1-Alkenyl-2-acylglycerol + CDP-ethanolamine (R07384, EC 2.7.8.1). Catalysed by ethanolaminephosphotransferase: SELENOI (128411513); choline/ethanolamine phosphotransferase: CEPT1 (128416250).
  O-1-Alk-1-enyl-2-acyl-sn-glycero-3-phosphoethanolamine => 2-Acyl-1-(1-alkenyl)-sn-glycero-3-phosphate. O-1-Alk-1-enyl-2-acyl-sn-glycero-3-phosphoethanolamine + H2O <=> 2-Acyl-1-(1-alkenyl)-sn-glycero-3-phosphate + Ethanolamine (R07385, EC 3.1.4.4). Catalysed by phospholipase D1/2: PLD2 (128400696), PLD1 (128414772); phospholipase D3/4: PLD4 (128402312), 128404383, PLD3 (128418226).
  1-Alkyl-2-acetyl-sn-glycerol => 2-Acetyl-1-alkyl-sn-glycero-3-phosphocholine. CDP-choline + 1-Alkyl-2-acetyl-sn-glycerol <=> CMP + 2-Acetyl-1-alkyl-sn-glycero-3-phosphocholine (R04321, EC 2.7.8.2). Catalysed by diacylglycerol cholinephosphotransferase: CHPT1 (128422213); choline/ethanolamine phosphotransferase: CEPT1.
  2-Acetyl-1-alkyl-sn-glycero-3-phosphocholine => 1-Organyl-2-lyso-sn-glycero-3-phosphocholine. 2-Acetyl-1-alkyl-sn-glycero-3-phosphocholine + H2O <=> 1-Organyl-2-lyso-sn-glycero-3-phosphocholine + Acetate (R04452, EC 3.1.1.47). Catalysed by platelet-activating factor acetylhydrolase: PLA2G7 (128409845), PAFAH2 (128418732); platelet-activating factor acetylhydrolase IB subunit alpha: PAFAH1B1 (128402803); platelet-activating factor acetylhydrolase IB subunit beta/gamma: PAFAH1B2 (128402323), PAFAH1B3 (128418348).
  1-Organyl-2-lyso-sn-glycero-3-phosphocholine => 2-Acetyl-1-alkyl-sn-glycero-3-phosphocholine. Acetyl-CoA + 1-Organyl-2-lyso-sn-glycero-3-phosphocholine <=> CoA + 2-Acetyl-1-alkyl-sn-glycero-3-phosphocholine (R03437, EC 2.3.1.67). Catalysed by lysophosphatidylcholine acyltransferase / lyso-PAF acetyltransferase: LPCAT1 (128417955), LPCAT2 (128419435); lysophospholipid acyltransferase: LPCAT4.
  1-Organyl-2-lyso-sn-glycero-3-phosphocholine => 1-Radyl-2-acyl-sn-glycero-3-phosphocholine. Acyl-CoA + 1-Organyl-2-lyso-sn-glycero-3-phosphocholine <=> CoA + 1-Radyl-2-acyl-sn-glycero-3-phosphocholine (R03438, EC 2.3.1.23). Catalysed by lysophosphatidylcholine acyltransferase / lyso-PAF acetyltransferase: LPCAT1, LPCAT2.
  1-Radyl-2-acyl-sn-glycero-3-phosphocholine => 1-Organyl-2-lyso-sn-glycero-3-phosphocholine. 1-Radyl-2-acyl-sn-glycero-3-phosphocholine + H2O <=> 1-Organyl-2-lyso-sn-glycero-3-phosphocholine + Carboxylate (R07387, EC 3.1.1.4). Catalysed by secretory phospholipase A2: 128401962, PROCA1, PLA2G1B, PLA2G3, 128404155, 128412771, PLA2G12B, 128419540, PLA2G2F, 128419542, 128419618, 128419742, 128420319, PLA2G12A; phospholipase B1, membrane-associated: PLB1; cytosolic phospholipase A2: 128399281, 128400344, 128411249, 128411282, 128411290, 128411304, 128411312, 128411322, 128411330, PLA2G4F, 128411390, 128411401, 128411417, PLA2G4A.
  2-Acyl-1-alkyl-sn-glycero-3-phosphate => 1-Alkyl-2-acylglycerol. 2-Acyl-1-alkyl-sn-glycero-3-phosphate + H2O <=> 1-Alkyl-2-acylglycerol + Orthophosphate (R04162, EC 3.1.3.4). Catalysed by phospholipid phosphatase: 128404767, PLPP2 (128405534), PLPP3 (128415716), PLPP1 (128423753).
  1-Alkyl-2-acylglycerol => 1-Alkyl-2-acylglycerophosphoethanolamine. CDP-ethanolamine + 1-Alkyl-2-acylglycerol <=> CMP + 1-Alkyl-2-acylglycerophosphoethanolamine (R06364, EC 2.7.8.1). Catalysed by ethanolaminephosphotransferase: SELENOI; choline/ethanolamine phosphotransferase: CEPT1.
  1-Alkyl-2-acylglycerophosphoethanolamine => O-1-Alk-1-enyl-2-acyl-sn-glycero-3-phosphoethanolamine. 1-Alkyl-2-acylglycerophosphoethanolamine + 2 Ferrocytochrome b5 + Oxygen + 2 H+ <=> O-1-Alk-1-enyl-2-acyl-sn-glycero-3-phosphoethanolamine + 2 Ferricytochrome b5 + 2 H2O (R04571, EC 1.14.19.77). Catalysed by plasmanylethanolamine desaturase: PEDS1 (128416455).
  1-Alkyl-2-acylglycerol => 1-Radyl-2-acyl-sn-glycero-3-phosphocholine. 1-Alkyl-2-acylglycerol + CDP-choline <=> 1-Radyl-2-acyl-sn-glycero-3-phosphocholine + CMP (R07389, EC 2.7.8.2). Catalysed by diacylglycerol cholinephosphotransferase: CHPT1; choline/ethanolamine phosphotransferase: CEPT1.
  Acylglycerone phosphate => O-Alkylglycerone phosphate. Acylglycerone phosphate + Long-chain alcohol <=> O-Alkylglycerone phosphate + Long-chain acid anion (R04311, EC 2.5.1.26). Catalysed by alkyldihydroxyacetonephosphate synthase: AGPS (128424160).

Modules complete in this genome:
  Sulfoglycolipids biosynthesis, ceramide/1-alkyl-2-acylglycerol => sulfatide/seminolipid (M00067)
